# Nucleotide metabolism > pyrimidines > catabolism > pseudouridine catabolic pathway > pseudouridine kinase (PUKI)

Organism: Ceratophyllum demersum
Source: MapMan bin assignment (PLAZA 5.0)

Genes assigned to this bin (1):
- CDE02G3889

Identifier: 6.2.4.7.1
Parent bin: Nucleotide metabolism > pyrimidines > catabolism > pseudouridine catabolic pathway
